Thiamine diphosphate biosynthesis in Methylotenera mobilis JLW8

Class: Cofactor biosynthesis. Proteins placed by automatic annotation (unreviewed entries).

Sub-pathway: thiamine phosphate from 4-amino-2-methyl-5-diphosphomethylpyrimidine and 4-methyl-5-(2-phosphoethyl)-thiazole
Step 1 of 1: thiamine phosphate synthase (EC 2.5.1.3). Genes: thiE (Mmol_2311, C6WTS2)
  2-[(2R,5Z)-2-carboxy-4-methylthiazol-5(2H)-ylidene]ethyl phosphate + 4-amino-2-methyl-5-(diphosphooxymethyl)pyrimidine + 2 H(+) = thiamine phosphate + CO2 + diphosphate [RHEA:47844]
  2-(2-carboxy-4-methylthiazol-5-yl)ethyl phosphate + 4-amino-2-methyl-5-(diphosphooxymethyl)pyrimidine + 2 H(+) = thiamine phosphate + CO2 + diphosphate [RHEA:47848]
  4-methyl-5-(2-phosphooxyethyl)-thiazole + 4-amino-2-methyl-5-(diphosphooxymethyl)pyrimidine + H(+) = thiamine phosphate + diphosphate [RHEA:22328]

Sub-pathway: thiamine diphosphate from thiamine phosphate
Step 1 of 1: thiamine-phosphate kinase (EC 2.7.4.16). Genes: thiL (Mmol_1899, C6WY03)
  thiamine phosphate + ATP = thiamine diphosphate + ADP [RHEA:15913]

Not placed at a step:
Member: phosphomethylpyrimidine synthase (EC 4.1.99.17). Genes: thiC (Mmol_0035, C6WY50)
  5-amino-1-(5-phospho-beta-D-ribosyl)imidazole + S-adenosyl-L-methionine = 4-amino-2-methyl-5-(phosphooxymethyl)pyrimidine + CO + 5'-deoxyadenosine + formate + L-methionine + 3 H(+) [RHEA:24840]
Member: thiazole synthase (EC 2.8.1.10). Genes: thiG (Mmol_2304, C6WTR5)
  [ThiS sulfur-carrier protein]-C-terminal-Gly-aminoethanethioate + 2-iminoacetate + 1-deoxy-D-xylulose 5-phosphate = [ThiS sulfur-carrier protein]-C-terminal Gly-Gly + 2-[(2R,5Z)-2-carboxy-4-methylthiazol-5(2H)-ylidene]ethyl phosphate + 2 H2O + H(+) [RHEA:26297]
Other members. Genes: Mmol_2171 (C6WT11), Mmol_2312 (C6WTS3)
